Organism: Maribellus comscasis WC007, genome GCF_009762775.1 (Bacteroidota); 9 of 9 orthologous groups of one pathway present.

- LpxA, Acyl-[acyl carrier protein]--UDP-N-acetylglucosamine O-acyltransferase (COG1043; EC 2.3.1.129): GM418_RS07740 (WP_158864799.1, 260 aa)
  a (3R)-hydroxyacyl-[ACP] + UDP-N-acetyl-alpha-D-glucosamine = a UDP-3-O-[(3R)-3-hydroxyacyl]-N-acetyl-alpha-D-glucosamine + holo-[ACP]
- LpxC, UDP-3-O-acyl-N-acetylglucosamine deacetylase (COG0774; EC 3.5.1.108): GM418_RS07735 (WP_158864797.1, 464 aa)
  a UDP-3-O-[(3R)-3-hydroxyacyl]-N-acetyl-alpha-D-glucosamine + H2O = a UDP-3-O-[(3R)-3-hydroxyacyl]-alpha-D-glucosamine + acetate
- LpxD, UDP-3-O-[3-hydroxymyristoyl] glucosamine N-acyltransferase (COG1044; EC 2.3.1.191): GM418_RS07730 (WP_158864795.1, 346 aa)
  a UDP-3-O-[(3R)-3-hydroxyacyl]-alpha-D-glucosamine + a (3R)-hydroxyacyl-[ACP] = a UDP-2-N,3-O-bis[(3R)-3-hydroxyacyl]-alpha-D-glucosamine + holo-[ACP] + H(+)
- LpxB, Lipid A disaccharide synthetase (COG0763; EC 2.4.1.182): GM418_RS20555 (WP_158869109.1, 375 aa)
  a lipid X + a UDP-2-N,3-O-bis[(3R)-3-hydroxyacyl]-alpha-D-glucosamine = a lipid A disaccharide + UDP + H(+)
- LpxK, Tetraacyldisaccharide-1-P 4'-kinase (Lipid A 4'-kinase) (COG1663; EC 2.7.1.130): GM418_RS14985 (WP_158867696.1, 368 aa)
  a lipid A disaccharide + ATP = a lipid IVA + ADP + H(+)
- KdsA, 3-deoxy-D-manno-octulosonic acid (KDO) 8-phosphate synthase (COG2877; EC 2.5.1.55): GM418_RS18680 (WP_158868764.1, 273 aa)
  D-arabinose 5-phosphate + phosphoenolpyruvate + H2O = 3-deoxy-alpha-D-manno-2-octulosonate-8-phosphate + phosphate
- KdsB, CMP-2-keto-3-deoxyoctulosonic acid synthetase (COG1212; EC 2.7.7.38): GM418_RS07060 (WP_158864544.1, 249 aa)
  3-deoxy-alpha-D-manno-oct-2-ulosonate + CTP = CMP-3-deoxy-beta-D-manno-octulosonate + diphosphate
- KdtA, 3-deoxy-D-manno-octulosonic-acid transferase (COG1519; EC 2.4.99.12;EC 2.4.99.13): GM418_RS10240 (WP_158865727.1, 410 aa)
  a lipid IVA + CMP-3-deoxy-beta-D-manno-octulosonate = an alpha-Kdo-(2->6)-lipid IVA + CMP + H(+); an alpha-Kdo-(2->6)-lipid IVA + CMP-3-deoxy-beta-D-manno-octulosonate = an alpha-Kdo-(2->4)-alpha-Kdo-(2->6)-lipid IVA + CMP + H(+)
- LpxP, Palmitoleoyl-ACP: Kdo2-lipid-IV acyltransferase (COG1560; EC 2.3.1.242): GM418_RS17360 (WP_158868518.1, 333 aa), GM418_RS17365 (WP_158868519.1, 297 aa)
  (9Z)-hexadecenoyl-[ACP] + alpha-Kdo-(2->4)-alpha-Kdo-(2->6)-lipid IVA (E. coli) = (9Z)-hexadecenoyl-(Kdo)2-lipid IVA (E. coli) + holo-[ACP]

Pathway or system: Lipid A biosynthesis.
